A KEGG organism pathway
Organism: Capnocytophaga canis (Prokaryotes > Bacteria > Bacteroidota > Capnocytophaga)
Projected from a reference pathway through KEGG orthologs, so not all of it need apply to this organism.
Only part of this genome's gene assignments is listed here.

Reactions:
  L-Aspartate => 4-Phospho-L-aspartate. ATP + L-Aspartate <=> ADP + 4-Phospho-L-aspartate (R00480, EC 2.7.2.4). Catalysed by bifunctional aspartokinase / homoserine dehydrogenase 1: thrA (ACF3OB_08530).
  (2S,4S)-4-Hydroxy-2,3,4,5-tetrahydrodipicolinate => 2,3,4,5-Tetrahydrodipicolinate. 2,3,4,5-Tetrahydrodipicolinate + NAD+ + H2O <=> (2S,4S)-4-Hydroxy-2,3,4,5-tetrahydrodipicolinate + NADH + H+ (R04198, EC 1.17.1.8). Catalysed by 4-hydroxy-tetrahydrodipicolinate reductase: dapB (ACF3OB_01685).
  (2S,4S)-4-Hydroxy-2,3,4,5-tetrahydrodipicolinate => 2,3,4,5-Tetrahydrodipicolinate. 2,3,4,5-Tetrahydrodipicolinate + NADP+ + H2O <=> (2S,4S)-4-Hydroxy-2,3,4,5-tetrahydrodipicolinate + NADPH + H+ (R04199, EC 1.17.1.8). Catalysed by 4-hydroxy-tetrahydrodipicolinate reductase: dapB.
  L-Homoserine <=> L-Aspartate 4-semialdehyde. L-Homoserine + NAD+ <=> L-Aspartate 4-semialdehyde + NADH + H+ (R01773, EC 1.1.1.3). Catalysed by bifunctional aspartokinase / homoserine dehydrogenase 1: thrA.
  L-Homoserine <=> L-Aspartate 4-semialdehyde. L-Homoserine + NADP+ <=> L-Aspartate 4-semialdehyde + NADPH + H+ (R01775, EC 1.1.1.3). Catalysed by bifunctional aspartokinase / homoserine dehydrogenase 1: thrA.

This pathway is Lysine biosynthesis - Capnocytophaga canis.
KEGG pathway cacs00300
Class: Metabolism > Amino acid metabolism
